# Non-homologous end-joining - Talaromyces marneffei
KEGG pathway tmf03450
Organism: Talaromyces marneffei (Eukaryotes > Fungi > Ascomycetes > Eurotiomycetes)
Genes are placed on KEGG's reference pathway by orthology. The organism may not use every step.
Class: Genetic Information Processing > Replication and repair

[Genes]
  EYB26_002249: uncharacterized protein [K10884]
  EYB26_003209: uncharacterized protein [K10885]
  EYB26_008249: uncharacterized protein [K10887; EC 3.1.-.-]
  EYB26_001593: uncharacterized protein [K10777; EC 6.5.1.1]
  EYB26_004158: uncharacterized protein [K10777; EC 6.5.1.1]
  EYB26_005222: uncharacterized protein [K10866; EC 3.6.-.-]
  EYB26_008364: uncharacterized protein [K10865]
  EYB26_003116: uncharacterized protein [K10981; EC 2.7.7.7]
  EYB26_005767: uncharacterized protein [K10981; EC 2.7.7.7]
  EYB26_009022: uncharacterized protein [K04799; EC 3.1.-.-]
